# Sphingolipid metabolism - Xanthomonas sacchari
KEGG pathway xsa00600
Organism: Xanthomonas sacchari (Prokaryotes > Bacteria > other Gammaproteobacteria > Xanthomonas)
Projected from a reference pathway through KEGG orthologs, so not all of it need apply to this organism.
Class: Metabolism > Lipid metabolism

[Reactions]
- Gangliotriaosylceramide-II3 sulfate => Lactosylceramide sulfate. Gangliotriaosylceramide-II3 sulfate + H2O <=> Lactosylceramide sulfate + N-Acetyl-D-galactosamine (R12963, EC 3.2.1.52). Catalysed by hexosaminidase: SB85_00705.
- Globoside => alpha-D-Galactosyl-(1->4)-beta-D-galactosyl-(1->4)-beta-D-glucosyl-(1<->1)-ceramide. alpha-D-Galactosyl-(1->4)-beta-D-galactosyl-(1->4)-beta-D-glucosyl-(1<->1)-ceramide + N-Acetyl-D-galactosamine <=> Globoside + H2O (R04184, EC 3.2.1.52). Catalysed by hexosaminidase: SB85_00705.
- N-Acetyl-D-galactosaminyl-(N-acetylneuraminyl)-D-galactosyl-D-glucosylceramide => GM3. N-Acetyl-D-galactosaminyl-(N-acetylneuraminyl)-D-galactosyl-D-glucosylceramide + H2O <=> GM3 + N-Acetyl-D-galactosamine (R04586, EC 3.2.1.52). Catalysed by hexosaminidase: SB85_00705.
- GA2 => Lactosylceramide. GA2 + H2O <=> Lactosylceramide + N-Acetyl-D-galactosamine (R03492, EC 3.2.1.52). Catalysed by hexosaminidase: SB85_00705.
